Glycerophospholipid metabolism - Lysinibacter sp. HNR
KEGG pathway lyh00564
Organism: Lysinibacter sp. HNR (Prokaryotes > Bacteria > Actinomycetota > Lysinibacter)
Genes are placed on KEGG's reference pathway by orthology. The organism may not use every step.
Only part of this genome's gene assignments is listed here.
Class: Metabolism > Lipid metabolism

Reactions
  Phosphatidate => CDP-diacylglycerol. CTP + Phosphatidate <=> Diphosphate + CDP-diacylglycerol (R01799, EC 2.7.7.41). Catalysed by phosphatidate cytidylyltransferase: FrondiHNR_05835.
  1,2-Diacyl-sn-glycerol => Phosphatidate. ATP + 1,2-Diacyl-sn-glycerol <=> ADP + Phosphatidate (R02240, EC 2.7.1.107). Catalysed by diacylglycerol kinase (ATP): FrondiHNR_02960.
  sn-Glycero-3-phosphocholine => sn-Glycerol 3-phosphate + Choline. sn-Glycero-3-phosphocholine + H2O <=> Choline + sn-Glycerol 3-phosphate (R01030, EC 3.1.4.46). Catalysed by glycerophosphoryl diester phosphodiesterase: FrondiHNR_03545, FrondiHNR_06945.
  sn-Glycerol 3-phosphate <=> Glycerone phosphate. sn-Glycerol 3-phosphate + NAD+ <=> Glycerone phosphate + NADH + H+ (R00842, EC 1.1.1.94). Catalysed by glycerol-3-phosphate dehydrogenase (NAD(P)+): FrondiHNR_05635.
  1-Acyl-sn-glycerol 3-phosphate => Phosphatidate. Phosphatidate + CoA <=> 1-Acyl-sn-glycerol 3-phosphate + Acyl-CoA (R02241, EC 2.3.1.51). Catalysed by 1-acyl-sn-glycerol-3-phosphate acyltransferase: FrondiHNR_03400, FrondiHNR_08325.
  sn-Glycerol 3-phosphate <=> Glycerone phosphate. sn-Glycerol 3-phosphate + NADP+ <=> Glycerone phosphate + NADPH + H+ (R00844, EC 1.1.1.94). Catalysed by glycerol-3-phosphate dehydrogenase (NAD(P)+): FrondiHNR_05635.
  sn-Glycerol 3-phosphate <=> Glycerone phosphate. sn-Glycerol 3-phosphate + FAD <=> Glycerone phosphate + FADH2 (R00848, EC 1.1.5.3). Catalysed by glycerol-3-phosphate dehydrogenase: FrondiHNR_11470.
  sn-Glycero-3-phosphoethanolamine => Ethanolamine + sn-Glycerol 3-phosphate. sn-Glycero-3-phosphoethanolamine + H2O <=> Ethanolamine + sn-Glycerol 3-phosphate (R01470, EC 3.1.4.46). Catalysed by glycerophosphoryl diester phosphodiesterase: FrondiHNR_03545, FrondiHNR_06945.
  CDP-diacylglycerol => Phosphatidylglycerophosphate. CDP-diacylglycerol + sn-Glycerol 3-phosphate <=> CMP + Phosphatidylglycerophosphate (R01801, EC 2.7.8.5). Catalysed by CDP-diacylglycerol---glycerol-3-phosphate 3-phosphatidyltransferase: pgsA (FrondiHNR_04990).
  Phosphatidylglycerol => Cardiolipin. 2 Phosphatidylglycerol <=> Cardiolipin + Glycerol (R07390, EC 2.7.8.-). Catalysed by cardiolipin synthase A/B: cls (FrondiHNR_10115).
